One subsystem of AGORA2 Morganella morganii FDAARGOS 63, a genome-scale metabolic model of Morganella morganii FDAARGOS 63, version 2.01: 8 reactions and 6 genes.
Reactions are grouped by the subsystem they have in other AGORA2 strains.

reaction | equation | compartment | EC | gene rule | PMID
acetyl-CoA C-acyltransferase (butanoyl-CoA) (r) | Acetyl-CoA + Butanoyl-CoA <-> 3-Oxohexanoyl-CoA + CoA | cytoplasm | 2.3.1.16 | Morganella_morganii_FDAARGOS_63__.RAST.CDS.3469 or Morganella_morganii_FDAARGOS_63__.RAST.CDS.921 or Morganella_morganii_FDAARGOS_63__.RAST.CDS.1458 or Morganella_morganii_FDAARGOS_63__.RAST.CDS.3469 or Morganella_morganii_FDAARGOS_63__.RAST.CDS.921 or Morganella_morganii_FDAARGOS_63__.RAST.CDS.1458 | -
acetyl-CoA C-acyltransferase (hexanoyl-CoA) (r) | Acetyl-CoA + Hexanoyl-CoA (n-C6:0CoA) <-> 3-Oxooctanoyl-CoA + CoA | cytoplasm | 2.3.1.16 | Morganella_morganii_FDAARGOS_63__.RAST.CDS.3469 or Morganella_morganii_FDAARGOS_63__.RAST.CDS.921 or Morganella_morganii_FDAARGOS_63__.RAST.CDS.1458 | -
acetyl-CoA C-acyltransferase (octanoyl-CoA) (r) | Acetyl-CoA + Octanoyl-CoA (n-C8:0CoA) <-> 3-Oxodecanoyl-CoA + CoA | cytoplasm | 2.3.1.16 | Morganella_morganii_FDAARGOS_63__.RAST.CDS.1458 or Morganella_morganii_FDAARGOS_63__.RAST.CDS.921 or Morganella_morganii_FDAARGOS_63__.RAST.CDS.3469 | -
acetyl-CoA C-acyltransferase (decanoyl-CoA) (r) | Acetyl-CoA + Decanoyl-CoA (n-C10:0CoA) <-> 3-Oxododecanoyl-CoA + CoA | cytoplasm | 2.3.1.16 | Morganella_morganii_FDAARGOS_63__.RAST.CDS.3469 or Morganella_morganii_FDAARGOS_63__.RAST.CDS.921 or Morganella_morganii_FDAARGOS_63__.RAST.CDS.1458 | -
acetyl-CoA C-acyltransferase (dodecanoyl-CoA) (r) | Acetyl-CoA + Dodecanoyl-CoA (n-C12:0CoA) <-> 3-Oxotetradecanoyl-CoA + CoA | cytoplasm | 2.3.1.16 | Morganella_morganii_FDAARGOS_63__.RAST.CDS.3469 or Morganella_morganii_FDAARGOS_63__.RAST.CDS.921 or Morganella_morganii_FDAARGOS_63__.RAST.CDS.1458 | -
acetyl-CoA C-acyltransferase (tetradecanoyl-CoA) (r) | Acetyl-CoA + Tetradecanoyl-CoA (n-C14:0CoA) <-> 3-oxopalmitoyl-CoA(4-) + CoA | cytoplasm | 2.3.1.16 | Morganella_morganii_FDAARGOS_63__.RAST.CDS.3469 or Morganella_morganii_FDAARGOS_63__.RAST.CDS.921 or Morganella_morganii_FDAARGOS_63__.RAST.CDS.1458 | -
Acetyl Coenzyme A Acp Transacylase | acyl carrier protein + Acetyl-CoA <-> Acetyl-ACP + CoA | cytoplasm | 2.3.1.38 | Morganella_morganii_FDAARGOS_63__.RAST.CDS.3549 and Morganella_morganii_FDAARGOS_63__.RAST.CDS.3545 | -
Malonyl Coenzyme A-Acp Transacylase | acyl carrier protein + Malonyl-CoA <-> CoA + Malonyl-[acyl-carrier protein] | cytoplasm | 2.3.1.85 | Morganella_morganii_FDAARGOS_63__.RAST.CDS.3548 | -

Subsystem: Fatty acid oxidation